7,8-dihydroneopterin triphosphate biosynthesis in Rhizobium mesoamericanum STM3625

Class: Cofactor biosynthesis. Proteins placed by automatic annotation (unreviewed entries).

Sub-pathway: 7,8-dihydroneopterin triphosphate from GTP
Step 1 of 1: GTP cyclohydrolase I (EC 3.5.4.16). Genes: folE (BN77_2895, K0PPD4)
  GTP + H2O = 7,8-dihydroneopterin 3'-triphosphate + formate + H(+) [RHEA:17473]
